# Protein modification > phosphorylation > CK protein kinase superfamily > protein kinase (CKL)

Organism: Olea europaea
Source: MapMan bin assignment (PLAZA 5.0)

Genes assigned to this bin (16):
Oeu002251.1 Oeu002492.3 Oeu003264.2 Oeu005089.2 Oeu009701.1 Oeu017815.1 Oeu027296.1 Oeu033804.2 Oeu033948.1 Oeu035735.1 Oeu039949.1 Oeu041604.1 Oeu052041.1 Oeu055237.1 Oeu059159.1 Oeu064595.2

Identifier: 18.4.4.1
Parent bin: Protein modification > phosphorylation > CK protein kinase superfamily
